Pathway: Citrate cycle (TCA cycle) - Amphibacillus xylanus
KEGG pathway axl00020
Organism: Amphibacillus xylanus (Prokaryotes > Bacteria > Bacilli > Amphibacillus)
Projected from a reference pathway through KEGG orthologs, so not all of it need apply to this organism.
Class: Metabolism > Carbohydrate metabolism

The citrate cycle (TCA cycle, Krebs cycle) is an important aerobic pathway for the final steps of the oxidation of carbohydrates and fatty acids. The cycle starts with acetyl-CoA, the activated form of acetate, derived from glycolysis and pyruvate oxidation for carbohydrates and from beta oxidation of fatty acids. The two-carbon acetyl group in acetyl-CoA is transferred to the four-carbon compound of oxaloacetate to form the six-carbon compound of citrate. In a series of reactions two carbons in citrate are oxidized to CO2 and the reaction pathway supplies NADH for use in the oxidative phosphorylation and other metabolic processes. The pathway also supplies important precursor metabolites including 2-oxoglutarate. At the end of the cycle the remaining four-carbon part is transformed back to oxaloacetate. According to the genome sequence data, many organisms seem to lack genes for the full cycle, but contain genes for specific segments.

## Citrate cycle, first carbon oxidation, oxaloacetate => 2-oxoglutarate (module M00010, complete in this genome)
Step 1: Oxaloacetate + Acetyl-CoA <=> Citrate. Citrate + CoA <=> Acetyl-CoA + H2O + Oxaloacetate (R00351, EC 2.3.3.1). Catalysed by citrate synthase: citZ (AXY_09350).
Step 2: Citrate <=> Isocitrate. Citrate <=> cis-Aconitate + H2O (R01325, EC 4.2.1.3). Catalysed by aconitate hydratase A / 2-methylisocitrate dehydratase: citB (AXY_13600). Then: Isocitrate <=> cis-Aconitate + H2O (R01900, EC 4.2.1.3). Catalysed by aconitate hydratase A / 2-methylisocitrate dehydratase: citB. Alternatively: Citrate <=> Isocitrate (R01324, EC 4.2.1.3). Catalysed by aconitate hydratase A / 2-methylisocitrate dehydratase: citB.
Step 3: Isocitrate => 2-Oxoglutarate. Isocitrate + NADP+ <=> Oxalosuccinate + NADPH + H+ (R01899, EC 1.1.1.42). Catalysed by isocitrate dehydrogenase: citC (AXY_09360). Then: Oxalosuccinate <=> 2-Oxoglutarate + CO2 (R00268, EC 1.1.1.42). Catalysed by isocitrate dehydrogenase: citC. Alternatively: Isocitrate + NADP+ <=> 2-Oxoglutarate + CO2 + NADPH + H+ (R00267, EC 1.1.1.42). Catalysed by isocitrate dehydrogenase: citC.

## Pyruvate oxidation, pyruvate => acetyl-CoA (module M00307, complete in this genome)
Step 1: Pyruvate + Thiamin diphosphate => 2-(alpha-Hydroxyethyl)thiamine diphosphate. Pyruvate + Thiamin diphosphate <=> 2-(alpha-Hydroxyethyl)thiamine diphosphate + CO2 (R00014, EC 1.2.4.1). Catalysed by pyruvate dehydrogenase E1 component subunit alpha: pdhA (AXY_16200); pyruvate dehydrogenase E1 component subunit beta: pdhB (AXY_16190).
Step 2: 2-(alpha-Hydroxyethyl)thiamine diphosphate + Enzyme N6-(lipoyl)lysine <=> [Dihydrolipoyllysine-residue acetyltransferase] S-acetyldihydrolipoyllysine + Thiamin diphosphate (R03270, EC 1.2.4.1). Catalysed by pyruvate dehydrogenase E1 component subunit alpha: pdhA; pyruvate dehydrogenase E1 component subunit beta: pdhB.
Step 3: [Dihydrolipoyllysine-residue acetyltransferase] S-acetyldihydrolipoyllysine <=> Acetyl-CoA + Enzyme N6-(dihydrolipoyl)lysine. Acetyl-CoA + Enzyme N6-(dihydrolipoyl)lysine <=> CoA + [Dihydrolipoyllysine-residue acetyltransferase] S-acetyldihydrolipoyllysine (R02569, EC 2.3.1.12). Catalysed by pyruvate dehydrogenase E2 component (dihydrolipoyllysine-residue acetyltransferase): pdhC (AXY_16180).
  Alternative to steps 1-3: Pyruvate => Acetyl-CoA. Pyruvate + CoA + NAD+ <=> Acetyl-CoA + CO2 + NADH + H+ (R00209, EC 1.2.1.104). Catalysed by pyruvate dehydrogenase E1 component subunit alpha: pdhA; pyruvate dehydrogenase E1 component subunit beta: pdhB; dihydrolipoyl dehydrogenase: bkdD (AXY_11860), pdhD (AXY_16170); pyruvate dehydrogenase E2 component (dihydrolipoyllysine-residue acetyltransferase): pdhC.
Step 4: Enzyme N6-(dihydrolipoyl)lysine <=> Enzyme N6-(lipoyl)lysine. Enzyme N6-(dihydrolipoyl)lysine + NAD+ <=> Enzyme N6-(lipoyl)lysine + NADH + H+ (R07618, EC 1.8.1.4). Catalysed by dihydrolipoyl dehydrogenase: bkdD, pdhD.

## Further reactions
  Fumarate <=> (S)-Malate. (S)-Malate <=> Fumarate + H2O (R01082, EC 4.2.1.2). Catalysed by fumarate hydratase, class II: fumC (AXY_18470).

## Compounds on the reference map, across all species
Pyruvate; Acetyl-CoA; 2-Oxoglutarate; Oxaloacetate; Succinate; Thiamin diphosphate; Phosphoenolpyruvate; Succinyl-CoA; Fumarate; (S)-Malate; Citrate; Isocitrate; cis-Aconitate; 2-(alpha-Hydroxyethyl)thiamine diphosphate; Oxalosuccinate; 3-Carboxy-1-hydroxypropyl-ThPP; Enzyme N6-(lipoyl)lysine; Enzyme N6-(dihydrolipoyl)lysine; [Dihydrolipoyllysine-residue succinyltransferase] S-succinyldihydrolipoyllysine; [Dihydrolipoyllysine-residue acetyltransferase] S-acetyldihydrolipoyllysine

## Modules complete in this genome
  Citrate cycle, first carbon oxidation, oxaloacetate => 2-oxoglutarate (M00010)
  Pyruvate oxidation, pyruvate => acetyl-CoA (M00307)

## Related pathways
  Glycolysis / Gluconeogenesis; Ascorbate and aldarate metabolism; Fatty acid biosynthesis; Fatty acid degradation; Oxidative phosphorylation; Arginine biosynthesis; Alanine, aspartate and glutamate metabolism; Valine, leucine and isoleucine degradation; Tyrosine metabolism; D-Amino acid metabolism; Glyoxylate and dicarboxylate metabolism
